Other types of O-glycan biosynthesis - Maylandia zebra (zebra mbuna)
KEGG pathway mze00514
Organism: Maylandia zebra (zebra mbuna) (Eukaryotes > Animals > Fishes > other Teleostei)
The steps and any description are KEGG's general ones. This genome's genes are matched to them by orthology.
Class: Metabolism > Glycan biosynthesis and metabolism

O-linked glycosylation is the attachment of monosaccharides to the hydroxyl groups of amino acids, mostly serine and threonine, and is found in eukaryotes, archaea and bacteria. O-glycans exhibit diverse types of modifications where the innermost monosaccharide is N-acetylgalactosamine (map00512), mannose in mammals (map00515), and others (this map) including N-acetylglucosamine, fucose, glucose, galactose, mannose in yeast and arabinose in plants.

Reactions:
UDP-alpha-D-galactose + Procollagen 5-hydroxy-L-lysine <=> UDP + 5-(D-Galactosyloxy)-L-lysine-procollagen (R03380, EC 2.4.1.50). Catalysed by collagen beta-1,O-galactosyltransferase: colgalt1b (101463765), cercam (101465301), colgalt2b (101469839), colgalt1a (101480600); lysyl hydroxylase/galactosyltransferase/glucosyltransferase: plod3 (101473400).
UDP-glucose + 5-(D-Galactosyloxy)-L-lysine-procollagen <=> UDP + 1,2-D-Glucosyl-5-D-(galactosyloxy)-L-lysine-procollagen (R04491, EC 2.4.1.66). Catalysed by lysyl hydroxylase/galactosyltransferase/glucosyltransferase: plod3.
UDP-N-acetyl-D-galactosamine + [Protein]-L-serine <=> UDP + Tn antigen (R05907, EC 2.4.1.41). Catalysed by polypeptide N-acetylgalactosaminyltransferase: 101464641, galnt3 (101465100), galnt2 (101473068), galnt6 (101473551), galnt14 (101473663), galnt5 (101474982), galnt15 (101476701), galnt13 (101476737), galnt8 (101478191), galnt17 (101478461), galnt12 (101479311), galnt4 (101479596), galnt9 (101479740), 101481280, galnt11 (101481338), galnt10 (101481763), galnt18b (101485232), galnt1 (101486068), galnt18a (101486112), 101486942, galnt7 (101487348), 105941305, galnt16 (112430096).
UDP-D-galactose + Tn antigen <=> UDP + Thomsen-Friedenreich antigen (R05908, EC 2.4.1.122). Catalysed by glycoprotein-N-acetylgalactosamine 3-beta-galactosyltransferase: c1galt1lb (101478924), c1galt1la (101482738); C1GALT1-specific chaperone 1: c1galt1c1 (101481901).
Dolichyl phosphate D-mannose + [Protein]-L-serine <=> Dolichyl phosphate + G13027 (R07620, EC 2.4.1.109). Catalysed by dolichyl-phosphate-mannose-protein mannosyltransferase: pomt1 (101469889), pomt2 (101479092).
UDP-D-xylose + G13051 <=> UDP + G03532 (R09290, EC 2.4.2.42). Catalysed by UDP-D-xylose:beta-D-glucoside alpha-1,3-D-xylosyltransferase: gxylt2 (101476090), gxylt1a (101479938), gxylt1b (101481386).
GDP-L-fucose + [Protein]-L-serine <=> GDP + G13052 (R09295, EC 2.4.1.221). Catalysed by peptide-O-fucosyltransferase: pofut2 (101476334), pofut1 (101485169).
UDP-N-acetyl-D-glucosamine + G13052 <=> UDP + G13053 (R09296, EC 2.4.1.222). Catalysed by fringe: rfng (101466218), lfng (101467699), 101469344, mfng (101485425).
CMP-N-acetylneuraminate + G13054 <=> CMP + G05914 (R09297, EC 2.4.3.6). Catalysed by N-acetyllactosaminide alpha-2,3-sialyltransferase (sialyltransferase 6): st3gal3b (101484929).
CMP-N-acetylneuraminate + G13054 <=> CMP + G10982 (R09298, EC 2.4.3.1). Catalysed by beta-galactoside alpha-2,6-sialyltransferase (sialyltransferase 1): st6gal1 (101466910); beta-galactoside alpha-2,6-sialyltransferase (sialyltransferase 2): st6gal2a (101464130).
UDP-D-galactose + G13053 <=> UDP + G13054 (R09299, EC 2.4.1.-). Catalysed by beta-1,4-galactosyltransferase 1: b4galt1l (101472320), 101486761; beta-1,4-galactosyltransferase 2: b4galt2 (101464552), 112429855, 112432595; beta-1,4-galactosyltransferase 3: b4galt3 (101466647), si:dkey-199f5.8 (101482004), 143419452.
UDP-N-acetyl-D-glucosamine + [Protein]-L-serine <=> UDP + G12573 (R09304, EC 2.4.1.255). Catalysed by protein O-GlcNAc transferase: ogt.1 (101479094); EGF domain-specific O-GlcNAc transferase: eogt (101484112).
UDP-D-glucose + [Protein]-L-serine <=> UDP + G13051 (R09315, EC 2.4.1.376). Catalysed by EGF-domain serine glucosyl/xylosyltransferase: poglut1 (101485624).
UDP-D-glucose + G13052 <=> UDP + G10981 (R09316, EC 2.4.1.-). Catalysed by UDP-glucose:O-linked fucose beta-1,3-glucosyltransferase: b3glctb (101469551), b3glcta (101486534).
UDP-D-xylose + G03532 <=> UDP + G10913 (R12637, EC 2.4.2.62). Catalysed by xylosyl alpha-1,3-xylosyltransferase: xxylt1 (101466919).

Other genes on the map:
pofut4 (101481491): peptide-O-fucosyltransferase [K11257; EC 2.4.1.221]
